3-deoxy-D-manno-octulosonate biosynthesis in Chryseobacterium flavum

Class: Carbohydrate biosynthesis. Proteins placed by automatic annotation (unreviewed entries).

Sub-pathway: 3-deoxy-D-manno-octulosonate from D-ribulose 5-phosphate
Step 2 of 3: 3-deoxy-8-phosphooctulonate synthase (EC 2.5.1.55). Genes: DRF59_16775 (A0A3D9CHU9)
  D-arabinose 5-phosphate + phosphoenolpyruvate + H2O = 3-deoxy-alpha-D-manno-2-octulosonate-8-phosphate + phosphate [RHEA:14053]
